# Purine metabolism - Streptomyces rutgersensis
KEGG pathway srug00230
Organism: Streptomyces rutgersensis (Prokaryotes > Bacteria > Actinomycetota > Streptomyces)
Projected from a reference pathway through KEGG orthologs, so not all of it need apply to this organism.
Class: Metabolism > Nucleotide metabolism

## De novo purine biosynthesis, PRPP + glutamine => IMP (module M00048, complete in this genome)
Step 1: 5-Phospho-alpha-D-ribose 1-diphosphate + L-Glutamine => 5-Phosphoribosylamine. 5-Phosphoribosylamine + Diphosphate + L-Glutamate <=> L-Glutamine + 5-Phospho-alpha-D-ribose 1-diphosphate + H2O (R01072, EC 2.4.2.14). Catalysed by amidophosphoribosyltransferase: F0345_14970.
Step 2: 5-Phosphoribosylamine => 5'-Phosphoribosylglycinamide. ATP + 5-Phosphoribosylamine + Glycine <=> ADP + Orthophosphate + 5'-Phosphoribosylglycinamide (R04144, EC 6.3.4.13). Catalysed by phosphoribosylamine---glycine ligase: purD (F0345_14890).
Step 3: 5'-Phosphoribosylglycinamide => 5'-Phosphoribosyl-N-formylglycinamide. 10-Formyltetrahydrofolate + 5'-Phosphoribosylglycinamide <=> Tetrahydrofolate + 5'-Phosphoribosyl-N-formylglycinamide (R04325, EC 2.1.2.2). Catalysed by phosphoribosylglycinamide formyltransferase 1: F0345_10190.
Step 4: 5'-Phosphoribosyl-N-formylglycinamide => 2-(Formamido)-N1-(5'-phosphoribosyl)acetamidine. ATP + 5'-Phosphoribosyl-N-formylglycinamide + L-Glutamine + H2O <=> ADP + Orthophosphate + 2-(Formamido)-N1-(5'-phosphoribosyl)acetamidine + L-Glutamate (R04463, EC 6.3.5.3). Catalysed by phosphoribosylformylglycinamidine synthase subunit PurS: purS (F0345_14950); phosphoribosylformylglycinamidine synthase subunit PurQ / glutaminase: purQ (F0345_14955); phosphoribosylformylglycinamidine synthase subunit PurL: purL (F0345_14960).
Step 5: 2-(Formamido)-N1-(5'-phosphoribosyl)acetamidine => Aminoimidazole ribotide. ATP + 2-(Formamido)-N1-(5'-phosphoribosyl)acetamidine <=> ADP + Orthophosphate + Aminoimidazole ribotide (R04208, EC 6.3.3.1). Catalysed by phosphoribosylformylglycinamidine cyclo-ligase: F0345_14975.
Step 6: Aminoimidazole ribotide => 5-Carboxyamino-1-(5-phospho-D-ribosyl)imidazole. ATP + Aminoimidazole ribotide + HCO3- <=> ADP + Orthophosphate + 5-Carboxyamino-1-(5-phospho-D-ribosyl)imidazole (R07404, EC 6.3.4.18). Catalysed by 5-(carboxyamino)imidazole ribonucleotide synthase: F0345_18510.
Step 7: 5-Carboxyamino-1-(5-phospho-D-ribosyl)imidazole <=> 1-(5-Phospho-D-ribosyl)-5-amino-4-imidazolecarboxylate (R07405, EC 5.4.99.18). Catalysed by 5-(carboxyamino)imidazole ribonucleotide mutase: purE (F0345_18515).
Step 8: 1-(5-Phospho-D-ribosyl)-5-amino-4-imidazolecarboxylate <=> 1-(5'-Phosphoribosyl)-5-amino-4-(N-succinocarboxamide)-imidazole. ATP + 1-(5-Phospho-D-ribosyl)-5-amino-4-imidazolecarboxylate + L-Aspartate <=> ADP + Orthophosphate + 1-(5'-Phosphoribosyl)-5-amino-4-(N-succinocarboxamide)-imidazole (R04591, EC 6.3.2.6). Catalysed by phosphoribosylaminoimidazole-succinocarboxamide synthase: F0345_14905.
Step 9: 1-(5'-Phosphoribosyl)-5-amino-4-(N-succinocarboxamide)-imidazole <=> 1-(5'-Phosphoribosyl)-5-amino-4-imidazolecarboxamide. 1-(5'-Phosphoribosyl)-5-amino-4-(N-succinocarboxamide)-imidazole <=> Fumarate + 1-(5'-Phosphoribosyl)-5-amino-4-imidazolecarboxamide (R04559, EC 4.3.2.2). Catalysed by adenylosuccinate lyase: F0345_02630.
Step 10: 1-(5'-Phosphoribosyl)-5-amino-4-imidazolecarboxamide => 1-(5'-Phosphoribosyl)-5-formamido-4-imidazolecarboxamide. 10-Formyltetrahydrofolate + 1-(5'-Phosphoribosyl)-5-amino-4-imidazolecarboxamide <=> Tetrahydrofolate + 1-(5'-Phosphoribosyl)-5-formamido-4-imidazolecarboxamide (R04560, EC 2.1.2.3). Catalysed by phosphoribosylaminoimidazolecarboxamide formyltransferase / IMP cyclohydrolase: purH (F0345_10185).
Step 11: 1-(5'-Phosphoribosyl)-5-formamido-4-imidazolecarboxamide <=> IMP. IMP + H2O <=> 1-(5'-Phosphoribosyl)-5-formamido-4-imidazolecarboxamide (R01127, EC 3.5.4.10). Catalysed by phosphoribosylaminoimidazolecarboxamide formyltransferase / IMP cyclohydrolase: purH.

## Purine degradation, xanthine => urea (module M00546, complete in this genome)
Step 1: Xanthine => Urate. Xanthine + NAD+ + H2O <=> Urate + NADH + H+ (R02103, EC 1.17.1.4). Catalysed by xanthine dehydrogenase YagR molybdenum-binding subunit: F0345_01180, F0345_24655; xanthine dehydrogenase YagS FAD-binding subunit: F0345_01185, F0345_24650; xanthine dehydrogenase YagT iron-sulfur-binding subunit: F0345_01190, F0345_24645.
Step 2: Urate => 5-Hydroxyisourate. Urate + Oxygen + H2O <=> 5-Hydroxyisourate + Hydrogen peroxide (R02106, EC 1.7.3.3). Catalysed by urate oxidase: pucL (F0345_24495).
Step 3: 5-Hydroxyisourate => 5-Hydroxy-2-oxo-4-ureido-2,5-dihydro-1H-imidazole-5-carboxylate. 5-Hydroxyisourate + H2O <=> 5-Hydroxy-2-oxo-4-ureido-2,5-dihydro-1H-imidazole-5-carboxylate (R06601, EC 3.5.2.17). Catalysed by 5-hydroxyisourate hydrolase: uraH (F0345_24490).
Step 4: 5-Hydroxy-2-oxo-4-ureido-2,5-dihydro-1H-imidazole-5-carboxylate => (S)-Allantoin. 5-Hydroxy-2-oxo-4-ureido-2,5-dihydro-1H-imidazole-5-carboxylate <=> (S)-Allantoin + CO2 (R06604, EC 4.1.1.97). Catalysed by 2-oxo-4-hydroxy-4-carboxy-5-ureidoimidazoline decarboxylase: F0345_09915, uraD (F0345_24485).
Step 5: (S)-Allantoin <=> Allantoate. (S)-Allantoin + H2O <=> Allantoate (R02425, EC 3.5.2.5). Catalysed by allantoinase: allB (F0345_24675).
Step 6: Allantoate <=> Urea. Allantoate + H2O <=> (S)-Ureidoglycolate + Urea (R02422, EC 3.5.3.4). Catalysed by allantoicase: alc (F0345_08385).

## Adenine ribonucleotide degradation, AMP => Urate (module M00958, complete in this genome)
Step 1: AMP => IMP. Reaction R00181. No gene is listed for this step.
Step 2: IMP => Inosine. IMP + H2O <=> Inosine + Orthophosphate (R01126, EC 3.1.3.5). Catalysed by 5'-nucleotidase: F0345_15560; 5'-nucleotidase: F0345_19385.
Step 3: From the substrate of step 1: AMP => Adenosine. AMP + H2O <=> Adenosine + Orthophosphate (R00183, EC 3.1.3.5). Catalysed by 5'-nucleotidase: F0345_15560; 5'-nucleotidase: F0345_19385.
Step 4: Adenosine => Inosine. Adenosine + H2O <=> Inosine + Ammonia (R01560, EC 3.5.4.4). Catalysed by adenosine deaminase: F0345_09750, F0345_10920; purine-nucleoside/S-methyl-5'-thioadenosine phosphorylase / adenosine deaminase: pgeF (F0345_06105).
Step 5: Inosine <=> Hypoxanthine. Inosine + Orthophosphate <=> Hypoxanthine + alpha-D-Ribose 1-phosphate (R01863, EC 2.4.2.1). Catalysed by purine-nucleoside phosphorylase: F0345_09675; purine-nucleoside/S-methyl-5'-thioadenosine phosphorylase / adenosine deaminase: pgeF.
Step 6: Hypoxanthine => Xanthine. Hypoxanthine + NAD+ + H2O <=> Xanthine + NADH + H+ (R01768, EC 1.17.1.4). Catalysed by xanthine dehydrogenase YagR molybdenum-binding subunit: F0345_01180, F0345_24655; xanthine dehydrogenase YagS FAD-binding subunit: F0345_01185, F0345_24650; xanthine dehydrogenase YagT iron-sulfur-binding subunit: F0345_01190, F0345_24645.
Step 7: Xanthine => Urate. Reaction R02103 (F0345_01180, F0345_24655, F0345_01185, F0345_24650, F0345_01190, F0345_24645), as in step 1 of module M00546.

## Guanine ribonucleotide biosynthesis, IMP => GDP,GTP (module M00050, complete in this genome)
Step 1: IMP => Xanthosine 5'-phosphate. IMP + NAD+ + H2O <=> Xanthosine 5'-phosphate + NADH + H+ (R01130, EC 1.1.1.205). Catalysed by IMP dehydrogenase: F0345_10420, guaB (F0345_10425).
Step 2: Xanthosine 5'-phosphate => GMP. ATP + Xanthosine 5'-phosphate + Ammonia <=> AMP + Diphosphate + GMP (R01230, EC 6.3.5.2). Catalysed by GMP synthase (glutamine-hydrolysing): guaA (F0345_10375). Alternatively: ATP + Xanthosine 5'-phosphate + L-Glutamine + H2O <=> AMP + Diphosphate + GMP + L-Glutamate (R01231, EC 6.3.5.2). Catalysed by GMP synthase (glutamine-hydrolysing): guaA.
Step 3: GMP <=> GDP. ATP + GMP <=> ADP + GDP (R00332, EC 2.7.4.8). Catalysed by guanylate kinase: F0345_03420.
Step 4: GDP <=> GTP. ATP + GDP <=> ADP + GTP (R00330, EC 2.7.4.6). Catalysed by nucleoside-diphosphate kinase: F0345_08245.

## Adenine ribonucleotide biosynthesis, IMP => ADP,ATP (module M00049, complete in this genome)
Step 1: IMP => N6-(1,2-Dicarboxyethyl)-AMP. GTP + IMP + L-Aspartate <=> GDP + Orthophosphate + N6-(1,2-Dicarboxyethyl)-AMP (R01135, EC 6.3.4.4). Catalysed by adenylosuccinate synthase: F0345_13245.
Step 2: N6-(1,2-Dicarboxyethyl)-AMP => AMP. N6-(1,2-Dicarboxyethyl)-AMP <=> Fumarate + AMP (R01083, EC 4.3.2.2). Catalysed by adenylosuccinate lyase: F0345_02630.
Step 3: AMP <=> ADP. ATP + AMP <=> 2 ADP (R00127, EC 2.7.4.3). Catalysed by adenylate kinase: F0345_10685.
Step 4: ADP <=> ATP. ATP + NDP <=> ADP + Nucleoside triphosphate (R00331, EC 2.7.4.6). Catalysed by nucleoside-diphosphate kinase: F0345_08245.

## Deoxyribonucleotide biosynthesis, ADP/GDP/CDP/UDP => dATP/dGTP/dCTP/dUTP (module M00053, complete in this genome)
Step 1: ADP => dADP. dADP + Thioredoxin disulfide + H2O <=> Thioredoxin + ADP (R02017, EC 1.17.4.1). Catalysed by ribonucleoside-diphosphate reductase alpha chain: F0345_20210, F0345_22675; ribonucleoside-diphosphate reductase beta chain: F0345_20205.
Step 2: dADP <=> dATP. ATP + dADP <=> ADP + dATP (R01137, EC 2.7.4.6). Catalysed by nucleoside-diphosphate kinase: F0345_08245.
Step 3: New starting compound: GDP => dGDP. dGDP + Thioredoxin disulfide + H2O <=> GDP + Thioredoxin (R02019, EC 1.17.4.1). Catalysed by ribonucleoside-diphosphate reductase alpha chain: F0345_20210, F0345_22675; ribonucleoside-diphosphate reductase beta chain: F0345_20205.
Step 4: dGDP <=> dGTP. ATP + dGDP <=> ADP + dGTP (R01857, EC 2.7.4.6). Catalysed by nucleoside-diphosphate kinase: F0345_08245.
Step 5: New starting compound: CDP => dCDP. dCDP + Thioredoxin disulfide + H2O <=> Thioredoxin + CDP (R02024, EC 1.17.4.1). Catalysed by ribonucleoside-diphosphate reductase alpha chain: F0345_20210, F0345_22675; ribonucleoside-diphosphate reductase beta chain: F0345_20205.
Step 6: dCDP => dCTP. ATP + dCDP <=> ADP + dCTP (R02326, EC 2.7.4.6). Catalysed by nucleoside-diphosphate kinase: F0345_08245.
Step 7: New starting compound: UDP => dUDP. dUDP + Thioredoxin disulfide + H2O <=> Thioredoxin + UDP (R02018, EC 1.17.4.1). Catalysed by ribonucleoside-diphosphate reductase alpha chain: F0345_20210, F0345_22675; ribonucleoside-diphosphate reductase beta chain: F0345_20205.
Step 8: dUDP => dUTP. ATP + dUDP <=> ADP + dUTP (R02331, EC 2.7.4.6). Catalysed by nucleoside-diphosphate kinase: F0345_08245.

## Guanine ribonucleotide degradation, GMP => Urate (module M00959, partly present)
Step 1: GMP => Guanosine. GMP + H2O <=> Guanosine + Orthophosphate (R01227, EC 3.1.3.5). Catalysed by 5'-nucleotidase: F0345_15560; 5'-nucleotidase: F0345_19385.
Step 2: Guanosine <=> Guanine. Guanosine + Orthophosphate <=> Guanine + alpha-D-Ribose 1-phosphate (R02147, EC 2.4.2.1). Catalysed by purine-nucleoside phosphorylase: F0345_09675; purine-nucleoside/S-methyl-5'-thioadenosine phosphorylase / adenosine deaminase: pgeF.
Step 3: Guanine => Xanthine. Reaction R01676. No gene is listed for this step.
Step 4: Xanthine => Urate. Reaction R02103 (F0345_01180, F0345_24655, F0345_01185, F0345_24650, F0345_01190, F0345_24645), as in step 1 of module M00546.

## Further reactions
* D-Ribose 5-phosphate => 5-Phospho-alpha-D-ribose 1-diphosphate. ATP + D-Ribose 5-phosphate <=> AMP + 5-Phospho-alpha-D-ribose 1-diphosphate (R01049, EC 2.7.6.1). Catalysed by ribose-phosphate pyrophosphokinase: F0345_17960.
* 1-(5'-Phosphoribosyl)-5-amino-4-imidazolecarboxamide <=> 5-Amino-4-imidazolecarboxyamide. 1-(5'-Phosphoribosyl)-5-amino-4-imidazolecarboxamide + Diphosphate <=> 5-Amino-4-imidazolecarboxyamide + 5-Phospho-alpha-D-ribose 1-diphosphate (R04378, EC 2.4.2.7). Catalysed by adenine phosphoribosyltransferase: F0345_03585.
* Adenine => Hypoxanthine. Adenine + H2O <=> Hypoxanthine + Ammonia (R01244, EC 3.5.4.2). Catalysed by adenine deaminase: F0345_07965.
* Hypoxanthine => IMP. IMP + Diphosphate <=> Hypoxanthine + 5-Phospho-alpha-D-ribose 1-diphosphate (R01132, EC 2.4.2.8). Catalysed by hypoxanthine phosphoribosyltransferase: hpt (F0345_12125).
* Adenine <=> Deoxyadenosine. Deoxyadenosine + Orthophosphate <=> Adenine + 2-Deoxy-D-ribose 1-phosphate (R02557, EC 2.4.2.1). Catalysed by purine-nucleoside phosphorylase: F0345_09675.
* dAMP <=> dADP. ATP + dAMP <=> ADP + dADP (R01547, EC 2.7.4.3). Catalysed by adenylate kinase: F0345_10685.
* dAMP <=> Deoxyadenosine. dAMP + H2O <=> Deoxyadenosine + Orthophosphate (R02088, EC 3.1.3.5). Catalysed by 5'-nucleotidase: F0345_15560; 5'-nucleotidase: F0345_19385.
* Deoxyadenosine => Deoxyinosine. Deoxyadenosine + H2O <=> Deoxyinosine + Ammonia (R02556, EC 3.5.4.4). Catalysed by adenosine deaminase: F0345_09750, F0345_10920.
* Deoxyinosine <=> Hypoxanthine. Deoxyinosine + Orthophosphate <=> Hypoxanthine + 2-Deoxy-D-ribose 1-phosphate (R02748, EC 2.4.2.1). Catalysed by purine-nucleoside phosphorylase: F0345_09675.
* AMP <=> Adenine. AMP + Diphosphate <=> Adenine + 5-Phospho-alpha-D-ribose 1-diphosphate (R00190, EC 2.4.2.7). Catalysed by adenine phosphoribosyltransferase: F0345_03585.
* Adenosine <=> AMP. ATP + Adenosine <=> ADP + AMP (R00185, EC 2.7.1.20). Catalysed by adenosine kinase: F0345_06475.
* Adenosine <=> Adenine. Adenosine + Orthophosphate <=> Adenine + alpha-D-Ribose 1-phosphate (R01561, EC 2.4.2.1). Catalysed by purine-nucleoside phosphorylase: F0345_09675; purine-nucleoside/S-methyl-5'-thioadenosine phosphorylase / adenosine deaminase: pgeF.
* Xanthine => Xanthosine 5'-phosphate. Xanthosine 5'-phosphate + Diphosphate <=> Xanthine + 5-Phospho-alpha-D-ribose 1-diphosphate (R02142, EC 2.4.2.8). Catalysed by hypoxanthine phosphoribosyltransferase: hpt.
* Xanthosine 5'-phosphate => Xanthosine. Xanthosine 5'-phosphate + H2O <=> Xanthosine + Orthophosphate (R02719, EC 3.1.3.5). Catalysed by 5'-nucleotidase: F0345_15560; 5'-nucleotidase: F0345_19385.
* Xanthosine <=> Xanthine. Xanthosine + Orthophosphate <=> Xanthine + alpha-D-Ribose 1-phosphate (R02297, EC 2.4.2.1). Catalysed by purine-nucleoside phosphorylase: F0345_09675.
* Urea => HCO3- + Ammonia. Urea + 2 H2O <=> HCO3- + 2 Ammonia (R13420, EC 3.5.1.5). Catalysed by urease subunit alpha: ureC (F0345_20935); urease subunit beta: F0345_20930; urease subunit gamma: F0345_20920.
* ADP => P1,P4-Bis(5'-adenosyl)tetraphosphate. ADP + ATP <=> Orthophosphate + P1,P4-Bis(5'-adenosyl)tetraphosphate (R00126, EC 2.7.7.53). Catalysed by ATP adenylyltransferase: F0345_03660.
* ATP => 3',5'-Cyclic AMP. ATP <=> 3',5'-Cyclic AMP + Diphosphate (R00089, EC 4.6.1.1). Catalysed by adenylate cyclase: F0345_09605; adenylate cyclase, class 2: F0345_12645.
* GMP => IMP. IMP + Ammonia + NADP+ <=> GMP + NADPH + H+ (R01134, EC 1.7.1.7). Catalysed by GMP reductase: F0345_03315.
* Guanine => GMP. GMP + Diphosphate <=> Guanine + 5-Phospho-alpha-D-ribose 1-diphosphate (R01229, EC 2.4.2.8). Catalysed by hypoxanthine phosphoribosyltransferase: hpt.
* dGTP => dGMP. dGTP + H2O <=> dGMP + Diphosphate (R01855, EC 3.6.1.-). Catalysed by XTP/dITP diphosphohydrolase: rdgB (F0345_19265).
* dGMP <=> Deoxyguanosine. dGMP + H2O <=> Deoxyguanosine + Orthophosphate (R01968, EC 3.1.3.5). Catalysed by 5'-nucleotidase: F0345_15560; 5'-nucleotidase: F0345_19385.
* dGMP <=> dGDP. ATP + dGMP <=> ADP + dGDP (R02090, EC 2.7.4.8). Catalysed by guanylate kinase: F0345_03420.
* N6-Succino-2-amino-2'-deoxyadenylate => dZMP. N6-Succino-2-amino-2'-deoxyadenylate <=> dZMP + Fumarate (R12851, EC 4.3.2.2). Catalysed by adenylosuccinate lyase: F0345_02630.
* dZMP => dZDP. dZMP + ATP <=> dZDP + ADP (R12852, EC 2.7.4.8). Catalysed by guanylate kinase: F0345_03420.
* dZDP => dZTP. dZDP + ATP <=> dZTP + ADP (R12853, EC 2.7.4.6). Catalysed by nucleoside-diphosphate kinase: F0345_08245.
* Deoxyguanosine <=> Guanine. Deoxyguanosine + Orthophosphate <=> Guanine + 2-Deoxy-D-ribose 1-phosphate (R01969, EC 2.4.2.1). Catalysed by purine-nucleoside phosphorylase: F0345_09675.
* dGTP => Deoxyguanosine. dGTP + H2O <=> Deoxyguanosine + Triphosphate (R01856, EC 3.1.5.1). Catalysed by dGTPase: F0345_07625.
* GTP => Guanosine 3'-diphosphate 5'-triphosphate. ATP + GTP <=> AMP + Guanosine 3'-diphosphate 5'-triphosphate (R00429, EC 2.7.6.5). Catalysed by GTP diphosphokinase / guanosine-3',5'-bis(diphosphate) 3'-diphosphatase: F0345_03580, F0345_22615.
* Guanosine 3'-diphosphate 5'-triphosphate <=> Guanosine 3',5'-bis(diphosphate). Guanosine 3'-diphosphate 5'-triphosphate + H2O <=> Guanosine 3',5'-bis(diphosphate) + Orthophosphate (R03409, EC 3.6.1.11, 3.6.1.40). Catalysed by exopolyphosphatase / guanosine-5'-triphosphate,3'-diphosphate pyrophosphatase: F0345_11800, F0345_18205.
* Guanosine 3',5'-bis(diphosphate) <=> GDP. Guanosine 3',5'-bis(diphosphate) + H2O <=> GDP + Diphosphate (R00336, EC 3.1.7.2). Catalysed by GTP diphosphokinase / guanosine-3',5'-bis(diphosphate) 3'-diphosphatase: F0345_03580, F0345_22615.
* GTP => 3',5'-Cyclic GMP. GTP <=> 3',5'-Cyclic GMP + Diphosphate (R00434, EC 4.6.1.1). Catalysed by adenylate cyclase: F0345_09605; adenylate cyclase, class 2: F0345_12645.
* IDP <=> ITP. ATP + IDP <=> ADP + ITP (R00722, EC 2.7.4.6). Catalysed by nucleoside-diphosphate kinase: F0345_08245.
* ITP => IMP. ITP + H2O <=> IMP + Diphosphate (R00720, EC 3.6.1.66). Catalysed by XTP/dITP diphosphohydrolase: rdgB.
* alpha-D-Ribose 1-phosphate <=> D-Ribose 5-phosphate (R01057, EC 5.4.2.2). Catalysed by phosphoglucomutase: F0345_02500.
* XTP => Xanthosine 5'-phosphate. XTP + H2O <=> Xanthosine 5'-phosphate + Diphosphate (R02720, EC 3.6.1.66). Catalysed by XTP/dITP diphosphohydrolase: rdgB.
* dIDP <=> dITP. ATP + dIDP <=> ADP + dITP (R03530, EC 2.7.4.6). Catalysed by nucleoside-diphosphate kinase: F0345_08245.
* dITP => 2'-Deoxyinosine 5'-phosphate. dITP + H2O <=> 2'-Deoxyinosine 5'-phosphate + Diphosphate (R03531, EC 3.6.1.66). Catalysed by XTP/dITP diphosphohydrolase: rdgB.
* 2',3'-Cyclic AMP => 3'-AMP. 2',3'-Cyclic AMP + H2O <=> 3'-AMP (R03537, EC 3.1.4.16). Catalysed by 2',3'-cyclic-nucleotide 2'-phosphodiesterase / 3'-nucleotidase: F0345_05770.
* 3'-AMP => Adenosine. 3'-AMP + H2O <=> Adenosine + Orthophosphate (R01562, EC 3.1.3.6). Catalysed by 2',3'-cyclic-nucleotide 2'-phosphodiesterase / 3'-nucleotidase: F0345_05770.
* 2',3'-Cyclic GMP => Guanosine 3'-phosphate. 2',3'-Cyclic GMP + H2O <=> Guanosine 3'-phosphate (R05135, EC 3.1.4.16). Catalysed by 2',3'-cyclic-nucleotide 2'-phosphodiesterase / 3'-nucleotidase: F0345_05770.
* Guanosine 3'-phosphate => Guanosine. Guanosine 3'-phosphate + H2O <=> Guanosine + Orthophosphate (R02148, EC 3.1.3.6). Catalysed by 2',3'-cyclic-nucleotide 2'-phosphodiesterase / 3'-nucleotidase: F0345_05770.
* Sulfate => Adenylyl sulfate. ATP + Sulfate <=> Diphosphate + Adenylyl sulfate (R00529, EC 2.7.7.4). Catalysed by sulfate adenylyltransferase subunit 1: F0345_24095; sulfate adenylyltransferase subunit 2: cysD (F0345_24100).
* Adenylyl sulfate => 3'-Phosphoadenylyl sulfate. ATP + Adenylyl sulfate <=> ADP + 3'-Phosphoadenylyl sulfate (R00509, EC 2.7.1.25). Catalysed by adenylylsulfate kinase: cysC (F0345_24105).
* Adenylyl sulfate => P1,P4-Bis(5'-adenosyl)tetraphosphate. Adenylyl sulfate + ATP <=> Sulfate + P1,P4-Bis(5'-adenosyl)tetraphosphate (R01618, EC 2.7.7.53). Catalysed by ATP adenylyltransferase: F0345_03660.

## Compounds on the reference map, across all species
ATP; ADP; CO2; Ammonia; AMP; GDP; Glycine; DNA; GTP; RNA; Glyoxylate; 3'-Phosphoadenylyl sulfate; Adenosine 3',5'-bisphosphate; Sulfate; L-Glutamine; ITP; Urea; IDP; D-Ribose 5-phosphate; 5-Phospho-alpha-D-ribose 1-diphosphate; IMP; dATP; GMP; Adenine; Carbamoyl phosphate; dADP; Oxalate; Adenosine; Adenylyl sulfate; Guanine; Hypoxanthine; dGTP; HCO3-; Inosine; ADP-ribose; Deoxyguanosine; dAMP; dGDP; dGMP; Urate; Xanthine; Guanosine; Allantoate; Deoxyadenosine; 3',5'-Cyclic AMP; (S)-Ureidoglycolate; alpha-D-Ribose 1-phosphate; Xanthosine 5'-phosphate; XTP; Oxalureate; 3',5'-Cyclic GMP; Guanosine 3',5'-bis(diphosphate); P1,P4-Bis(5'-adenosyl)tetraphosphate; P1,P4-Bis(5'-guanosyl) tetraphosphate; dIDP; dITP; 3'-AMP; Oxamate; Xanthosine; (S)-Ureidoglycine; (R)(-)-Allantoin; (S)-Allantoin; 2',3'-Cyclic AMP; N-Formiminoglycine; 5-Phosphoribosylamine; Aminoimidazole ribotide; Adenosine tetraphosphate; Inosine 5'-tetraphosphate; N6-(1,2-Dicarboxyethyl)-AMP; 5'-Phosphoribosylglycinamide; 5-Amino-4-imidazolecarboxyamide; 5'-Phosphoribosyl-N-formylglycinamide; P1,P4-Bis(5'-xanthosyl) tetraphosphate; Guanosine 3'-diphosphate 5'-triphosphate; 2-(Formamido)-N1-(5'-phosphoribosyl)acetamidine; 1-(5'-Phosphoribosyl)-5-amino-4-imidazolecarboxamide; 1-(5'-Phosphoribosyl)-5-formamido-4-imidazolecarboxamide; 1-(5-Phospho-D-ribosyl)-5-amino-4-imidazolecarboxylate; 1-(5'-Phosphoribosyl)-5-amino-4-(N-succinocarboxamide)-imidazole; 5-Aminoimidazole; Deoxyinosine; Urate-3-ribonucleoside; 5-Ureido-4-imidazole carboxylate; 5-Amino-4-imidazole carboxylate; Acetyl adenylate; Guanosine 3'-phosphate; 2',3'-Cyclic GMP; Imidazolone; 2'-Deoxyinosine 5'-phosphate; P1,P3-Bis(5'-adenosyl) triphosphate; 5'-Benzoylphosphoadenosine; 5'-Butyrylphosphoinosine; 5-Hydroxyisourate; 5-Hydroxy-2-oxo-4-ureido-2,5-dihydro-1H-imidazole-5-carboxylate; 5-Carboxyamino-1-(5-phospho-D-ribosyl)imidazole; N6-Succino-2-amino-2'-deoxyadenylate; dZMP; dZDP; dZTP; 8-Hydroxyadenine; 2,8-Dihydroxyadenine

## Modules complete in this genome
* De novo purine biosynthesis, PRPP + glutamine => IMP (M00048)
* Adenine ribonucleotide biosynthesis, IMP => ADP,ATP (M00049)
* Guanine ribonucleotide biosynthesis, IMP => GDP,GTP (M00050)
* Deoxyribonucleotide biosynthesis, ADP/GDP/CDP/UDP => dATP/dGTP/dCTP/dUTP (M00053)
* PRPP biosynthesis, ribose-5P => PRPP (M00005)
* Purine degradation, xanthine => urea (M00546)
* Adenine ribonucleotide degradation, AMP => Urate (M00958)

## Related pathways
* Pentose phosphate pathway; Arginine biosynthesis; Alanine, aspartate and glutamate metabolism; Glycine, serine and threonine metabolism; Histidine metabolism; Glyoxylate and dicarboxylate metabolism; Thiamine metabolism; Riboflavin metabolism; Folate biosynthesis
